EMBL GEMs Robbsia andropogonis ICMP2807: Oxidative Phosphorylation
Organism: Robbsia andropogonis ICMP2807
22 reactions and 25 genes.
The model file names no subsystems; reactions are grouped by the subsystem or pathway that their identifiers have in BiGG, VMH, KEGG or MetaCyc, so a group may be only a fragment of its pathway.

1. Cytochrome oxidase bd (ubiquinol-8: 2 protons) (CYTBD)
   2 H+ [cytosol] + 0.5 O2 [cytosol] + Ubiquinol-8 [cytosol] -> H2O [cytosol] + Ubiquinone-8 [cytosol] + 2 H+ [extracellular space]
   Genes: cydB [WP_024904981_1] and HWX86_RS17475 [WP_082102454_1]

2. Cytochrome oxidase bd (ubiquinol-8: 2 protons) (periplasm) (CYTBDpp)
   2 H+ [cytosol] + 0.5 O2 [cytosol] + Ubiquinol-8 [cytosol] -> H2O [cytosol] + Ubiquinone-8 [cytosol] + 2 H+ [periplasm]
   Genes: (HWX86_RS09790 [WP_024904100_1] and cydB [WP_024904101_1]) or (cydB [WP_024904981_1] and HWX86_RS17475 [WP_082102454_1])

3. Cytochrome oxidase bo3 (ubiquinol-8: 2.5 protons) (CYTBO3)
   2.5 H+ [cytosol] + 0.5 O2 [cytosol] + Ubiquinol-8 [cytosol] -> H2O [cytosol] + Ubiquinone-8 [cytosol] + 2.5 H+ [extracellular space]
   Genes: cyoB [WP_024902091_1] and cyoC [WP_024902092_1] and cyoD [WP_024902093_1] and WP_081764776.1

4. Cytochrome oxidase bo3 (ubiquinol-8: 4 protons) (periplasm) (CYTBO3_4pp)
   4 H+ [cytosol] + 0.5 O2 [cytosol] + Ubiquinol-8 [cytosol] -> H2O [cytosol] + Ubiquinone-8 [cytosol] + 4 H+ [periplasm]
   Genes: cyoB [WP_024902091_1] and cyoC [WP_024902092_1] and cyoD [WP_024902093_1] and WP_081764776.1

5. Glycerol-3-phosphate dehydrogenase (ubiquinone-8) (G3PD5)
   Glycerol 3-phosphate + Ubiquinone-8 -> Dihydroxyacetone phosphate + Ubiquinol-8  (cytosol)
   Genes: WP_082102545.1

6. Glucose dehydrogenase (ubiquinone-8 as acceptor) (GLCDe)
   Ubiquinone-8 [cytosol] + D-Glucose [extracellular space] + H2O [extracellular space] -> Ubiquinol-8 [cytosol] + D-Gluconate [extracellular space] + H+ [extracellular space]
   Genes: HWX86_RS12130 [WP_046152077_1]

7. Glucose dehydrogenase (ubiquinone-8 as acceptor) (periplasm) (GLCDpp)
   Ubiquinone-8 [cytosol] + D-Glucose [periplasm] + H2O [periplasm] -> Ubiquinol-8 [cytosol] + D-Gluconate [periplasm] + H+ [periplasm]
   Genes: HWX86_RS12130 [WP_046152077_1]

8. L-Lactate dehydrogenase (ubiquinone) (L_LACD2), EC 1.1.2.3
   L-Lactate + Ubiquinone-8 -> Pyruvate + Ubiquinol-8  (cytosol)
   Genes: HWX86_RS24100 [WP_082102962_1]

9. Pyruvate oxidase (POX)
   H2O + Pyruvate + Ubiquinone-8 -> Acetate + CO2 + Ubiquinol-8  (cytosol)
   Genes: HWX86_RS12120 [WP_024904896_1]

10. NADH dehydrogenase (ubiquinone-8 ) (NADH5)
   H+ + NADH + Ubiquinone-8 -> NAD+ + Ubiquinol-8  (cytosol)
   Genes: HWX86_RS00170 [WP_024902455_1] or HWX86_RS16765 [WP_024903156_1] or WP_082102424.1

11. NADPH Quinone Reductase (Ubiquinone-8) (NADPHQR2)
   H+ + NADPH + Ubiquinone-8 -> NADP+ + Ubiquinol-8  (cytosol)
   Genes: WP_024903529.1 or WP_052738363.1

12. Nitrate reductase (Ubiquinol-8) (NO3R1)
   2 H+ [cytosol] + Nitrate [cytosol] + Ubiquinol-8 [cytosol] -> H2O [cytosol] + Nitrite [cytosol] + Ubiquinone-8 [cytosol] + 2 H+ [extracellular space]

13. Nitrite Reductase (NADH) (NTRIR2x), EC 1.7.1.4
   5 H+ + 3 NADH + Nitrite -> 2 H2O + 3 NAD+ + Ammonium  (cytosol)
   Genes: nirB [WP_046154280_1] and WP_081764726.1

14. QRr
   H+ + NADPH + Ubiquinone -> NADP+ + Ubiquinol  (cytosol)
   Genes: WP_046152695.1

15. Thioredoxin reductase (NADPH) (TRDR), EC 1.8.1.9
   H+ + NADPH + Oxidized thioredoxin -> NADP+ + Reduced thioredoxin  (cytosol)
   Genes: trxB [WP_024902733_1] or WP_024905336.1 or ahpF [WP_046152616_1] or HWX86_RS04035 [WP_082102888_1] or (trxA [WP_024901254_1] and trxB [WP_024902733_1])

16. Cytochrome oxidase bd (menaquinol-8: 2 protons) (periplasm) (CYTBD2pp)
   2 H+ [cytosol] + Menaquinol 8 [cytosol] + 0.5 O2 [cytosol] -> H2O [cytosol] + Menaquinone 8 [cytosol] + 2 H+ [periplasm]
   Genes: cydB [WP_024904981_1] and HWX86_RS17475 [WP_082102454_1]

17. L-Lactate dehydrogenase (menaquinone) (L_LACD3), EC 1.1.2.3
   L-Lactate + Menaquinone 8 -> Menaquinol 8 + Pyruvate  (cytosol)
   Genes: HWX86_RS24100 [WP_082102962_1]

18. Trimethylamine N-oxide reductase (menaquinol 8) (periplasm) (TMAOR1pp)
   Menaquinol 8 [cytosol] + H+ [periplasm] + Trimethylamine N-oxide [periplasm] -> Menaquinone 8 [cytosol] + H2O [periplasm] + Trimethylamine [periplasm]

19. NADH dehydrogenase (menaquinone-8 & 0 protons) (NADH10)
   H+ + Menaquinone 8 + NADH -> Menaquinol 8 + NAD+  (cytosol)
   Genes: HWX86_RS00170 [WP_024902455_1] or HWX86_RS16765 [WP_024903156_1] or HWX86_RS20630 [WP_024903926_1]

20. NADPH Quinone Reductase (Menaquinone-8) (NADPHQR3)
   H+ + Menaquinone 8 + NADPH -> Menaquinol 8 + NADP+  (cytosol)
   Genes: HWX86_RS20630 [WP_024903926_1]

21. Dimethyl sulfoxide reductase (Demethylmenaquinol 8) (periplasm) (DMSOR2pp)
   2-Demethylmenaquinol 8 [cytosol] + Dimethyl sulfoxide [periplasm] -> 2-Demethylmenaquinone 8 [cytosol] + Dimethyl sulfide [periplasm] + H2O [periplasm]

22. NADH dehydrogenase (demethylmenaquinone-8 & 0 protons) (NADH9)
   2-Demethylmenaquinone 8 + H+ + NADH -> 2-Demethylmenaquinol 8 + NAD+  (cytosol)
   Genes: HWX86_RS00170 [WP_024902455_1] or HWX86_RS16765 [WP_024903156_1]

Genes: cydB, HWX86_RS17475, HWX86_RS09790, cyoB, cyoC, cyoD, WP_081764776.1, WP_082102545.1, HWX86_RS12130, HWX86_RS24100, HWX86_RS00170, HWX86_RS16765, HWX86_RS20630, WP_082102424.1, WP_024903529.1, WP_052738363.1, nirB, WP_081764726.1, HWX86_RS12120, WP_046152695.1, trxB, WP_024905336.1, ahpF, HWX86_RS04035, trxA